5-aminoimidazole ribonucleotide biosynthesis II in Chlorella ohadii
Subsystem of Chlorella Ohadii GEM (fayazsoleymani/c_ohadii_GEM), a genome-scale metabolic model of Chlorella ohadii. It holds 4 reactions and 5 genes.

1. cis-prenyltransferase, EC 2.5.1.87
   13 isopentenyl diphosphate + (2E,6E)-farnesyl diphosphate -> di-trans, poly-cis-polyprenyl diphosphate (C80) + 13 diphosphate  (cytoplasm)
   Genes: KAI7837523.1

2. episterol C-5 desaturase;C-5 sterol desaturase;epi-sterol-desaturase, EC 1.14.19.20
   episterol + 2 FERROCYTOCHROME-B5 + 2 H+ + oxygen -> ergosta-5,7,24(28)-trien-3beta-ol + 2 FERRICYTOCHROME-B5 + 2 H2O  (endoplasmicReticulum)
   Genes: KAI7844913.1

3. glucosyl-oleandomycin-exporting ATPase, EC 7.6.2.2
   H2O + ATP -> glucosyl-oleandomycin + phosphate + H+ + ADP  (cytoplasm)
   Genes: KAI7839810.1 or KAI7840682.1 or KAI7846313.1

4. tRXN_ASN_mi_ch
   L-asparagine [mitochondrion] -> L-asparagine [chloroplast]

Genes: KAI7837523.1, KAI7844913.1, KAI7839810.1, KAI7840682.1, KAI7846313.1